Spliceosome - Puccinia graminis
KEGG pathway pgr03040
Organism: Puccinia graminis (Eukaryotes > Fungi > Basidiomycetes > Pucciniomycetes)
Genes are placed on KEGG's reference pathway by orthology. The organism may not use every step.
Class: Genetic Information Processing > Transcription

Genes
* PGTG_00318: hypothetical protein [K13095]
* PGTG_10163: hypothetical protein [K12836]
* PGTG_22302: hypothetical protein [K12837]
* PGTG_00861: hypothetical protein [K12811; EC 5.6.2.7]
* PGTG_08191: ATP-dependent RNA helicase uap56 [K12812; EC 5.6.2.7]
* PGTG_12914: hypothetical protein [K12858; EC 5.6.2.7]
* PGTG_17061: hypothetical protein [K12854; EC 5.6.2.6]
* PGTG_18080: elongation factor EF-2 [K12852]
* PGTG_22461: elongation factor EF-2 [K12852]
* PGTG_01082: adenosinetriphosphatase [K12813; EC 5.6.2.6]
* PGTG_03729: adenosinetriphosphatase [K12813; EC 5.6.2.6]
* PGTG_06490: hypothetical protein [K28512]
* PGTG_04803: hypothetical protein [K28450]
* PGTG_06001: hypothetical protein [K28527]
* PGTG_22258: adenosinetriphosphatase [K12815; EC 5.6.2.6]
* PGTG_18465: hypothetical protein [K12816]
* PGTG_03416: hypothetical protein [K12817]
* PGTG_08712: hypothetical protein [K12819]
* PGTG_09681: adenosinetriphosphatase [K12818; EC 5.6.2.6]
* PGTG_08245: pre-mRNA-splicing factor ATP-dependent RNA helicase prp43 [K12820; EC 5.6.2.6]
* PGTG_01054: hypothetical protein [K11086]
* PGTG_14996: small nuclear ribonucleoprotein D1 [K11087]
* PGTG_15689: small nuclear ribonucleoprotein Sm D2 [K11096]
* PGTG_15470: small nuclear ribonucleoprotein D3 [K11088]
* PGTG_00347: small nuclear ribonucleoprotein E [K11097]
* PGTG_13394: small nuclear ribonucleoprotein F [K11098]
* PGTG_11519: small nuclear ribonucleoprotein G [K11099]
* PGTG_22653: hypothetical protein [K11093]
* PGTG_22654: hypothetical protein [K11093]
* PGTG_03660: hypothetical protein [K11091]
* PGTG_10639: U1 small nuclear ribonucleoprotein C [K11095]
* PGTG_19611: U1 small nuclear ribonucleoprotein C [K11095]
* PGTG_02034: hypothetical protein [K12821]
* PGTG_10742: hypothetical protein [K12822]
* PGTG_02286: hypothetical protein [K12823; EC 5.6.2.7]
* PGTG_02295: hypothetical protein [K12823; EC 5.6.2.7]
* PGTG_06004: hypothetical protein [K11092]
* PGTG_09691: hypothetical protein [K11094]
* PGTG_01286: hypothetical protein [K12825]
* PGTG_06363: hypothetical protein [K12826]
* PGTG_19269: hypothetical protein [K12826]
* PGTG_07623: hypothetical protein [K12827]
* PGTG_10087: hypothetical protein [K12828]
* PGTG_06514: hypothetical protein [K12829]
* PGTG_05421: pre-mRNA-splicing factor RSE1 [K12830]
* PGTG_12824: pre-mRNA-splicing factor RSE1 [K12830]
* PGTG_13217: hypothetical protein [K12831]
* PGTG_00327: hypothetical protein [K12833]
* PGTG_17632: hypothetical protein [K12834]
* PGTG_12169: hypothetical protein [K12839]
* PGTG_10718: hypothetical protein [K12840]
* PGTG_13675: hypothetical protein [K12842]
* PGTG_15942: U6 snRNA-associated Sm-like protein LSm2 [K12621]
* PGTG_07269: U6 snRNA-associated Sm-like protein LSm3 [K12622]
* PGTG_15117: hypothetical protein [K12623]
* PGTG_07784: U6 snRNA-associated Sm-like protein LSm5 [K12624]
* PGTG_00170: small nuclear ribonucleoprotein [K12625]
* PGTG_10106: small nuclear ribonucleoprotein [K12626]
* PGTG_20884: hypothetical protein [K12627]
* PGTG_04407: hypothetical protein [K12843]
* PGTG_02141: serine/threonine-protein kinase PRP4 [K12662]
* PGTG_19735: peptidyl-prolyl cis-trans isomerase H [K09567; EC 5.2.1.8]
* PGTG_13260: hypothetical protein [K12844]
* PGTG_18638: hypothetical protein [K12844]
* PGTG_02868: ribonucleoprotein-associated protein [K12845]
* PGTG_11735: hypothetical protein [K12855]
* PGTG_00662: pre-mRNA-processing-splicing factor 8 [K12856]
* PGTG_04262: hypothetical protein [K12857]
* PGTG_04522: hypothetical protein [K12857]
* PGTG_07134: hypothetical protein [K12859]
* PGTG_20404: hypothetical protein [K12859]
* PGTG_01800: hypothetical protein [K12846]
* PGTG_05354: hypothetical protein [K12847]
* PGTG_18245: hypothetical protein [K11984]
* PGTG_18618: hypothetical protein [K11984]
* PGTG_17008: hypothetical protein [K12848]
* PGTG_08663: hypothetical protein [K12849]
* PGTG_04357: hypothetical protein [K10599; EC 2.3.2.27]
* PGTG_19241: hypothetical protein [K12860]
* PGTG_00129: hypothetical protein [K12861]
* PGTG_02561: hypothetical protein [K12862]
* PGTG_02556: hypothetical protein [K12863]
* PGTG_17653: hypothetical protein [K12864]
* PGTG_05935: heat shock protein SSB [K03283]
* PGTG_15321: heat shock protein HSS1 [K03283]
* PGTG_17965: SNW domain-containing protein 1 [K06063]
* PGTG_19451: SNW domain-containing protein 1 [K06063]
* PGTG_03721: hypothetical protein [K12867]
* PGTG_06673: hypothetical protein [K12867]
* PGTG_06501: hypothetical protein [K12868]
* PGTG_12637: hypothetical protein [K12869]
* PGTG_07266: peptidylprolyl isomerase [K12733; EC 5.2.1.8]
* PGTG_15255: hypothetical protein [K12871]
* PGTG_13205: hypothetical protein [K12872]
* PGTG_10602: protein BUD31 [K12873]
* PGTG_11236: hypothetical protein [K13106]
* PGTG_19173: hypothetical protein [K13108]
* PGTG_02815: hypothetical protein [K12876]
* PGTG_05000: protein mago nashi [K12877]
* PGTG_07648: hypothetical protein [K12878]
* PGTG_16917: hypothetical protein [K12879]
* PGTG_08185: hypothetical protein [K12880]
* PGTG_02594: hypothetical protein [K12881]
* PGTG_14600: hypothetical protein [K12881]
* PGTG_00044: hypothetical protein [K13174]
* PGTG_08893: hypothetical protein [K12882]
* PGTG_01720: hypothetical protein [K12883]
* PGTG_07555: hypothetical protein [K12893]
* PGTG_03216: hypothetical protein [K12897]
* PGTG_06023: hypothetical protein [K12897]
* PGTG_09843: hypothetical protein [K12897]
